# Cadherin signaling - Laccaria bicolor
KEGG pathway lbc04519
Organism: Laccaria bicolor (Eukaryotes > Fungi > Basidiomycetes > Agaricomycetes)
The steps and any description are KEGG's general ones. This genome's genes are matched to them by orthology.

## Genes
  LACBIDRAFT_172912: hypothetical protein [K04393]
  LACBIDRAFT_170638: hypothetical protein [K04392]
  LACBIDRAFT_148214: hypothetical protein [K04513]
  LACBIDRAFT_154172: hypothetical protein [K04513]
  LACBIDRAFT_168862: hypothetical protein [K04513]
  LACBIDRAFT_168945: hypothetical protein [K04513]
  LACBIDRAFT_169236: hypothetical protein [K04513]
  LACBIDRAFT_175325: hypothetical protein [K04513]
  LACBIDRAFT_192093: hypothetical protein [K04513]
  LACBIDRAFT_240706: hypothetical protein [K04513]
  LACBIDRAFT_240754: hypothetical protein [K04513]
  LACBIDRAFT_248037: hypothetical protein [K04513]
  LACBIDRAFT_255465: hypothetical protein [K04513]
  LACBIDRAFT_255472: hypothetical protein [K04513]
  LACBIDRAFT_314494: hypothetical protein [K04513]
  LACBIDRAFT_333548: hypothetical protein [K04513]
  LACBIDRAFT_336069: hypothetical protein [K04513]
  LACBIDRAFT_290801: hypothetical protein [K03083; EC 2.7.11.26]
  LACBIDRAFT_171793: hypothetical protein [K06685]
  LACBIDRAFT_182845: hypothetical protein [K06685]
  LACBIDRAFT_292644: hypothetical protein [K06685]
  LACBIDRAFT_190576: hypothetical protein [K07827]
  LACBIDRAFT_254501: hypothetical protein [K07827]
  LACBIDRAFT_256615: hypothetical protein [K07827]
  LACBIDRAFT_291884: hypothetical protein [K07827]
  LACBIDRAFT_174940: hypothetical protein [K04371; EC 2.7.11.24]
  LACBIDRAFT_184962: mitogen-activated protein kinase MAPK [K04371; EC 2.7.11.24]
  LACBIDRAFT_250005: hypothetical protein [K04371; EC 2.7.11.24]
  LACBIDRAFT_323411: 14-3-3 protein [K06630]
  LACBIDRAFT_229556: actin-related protein Arp2 [K17260]
  LACBIDRAFT_244279: actin-related protein Arp2 [K17260]
  LACBIDRAFT_399451: actin-related protein Arp2p [K17260]
  LACBIDRAFT_294176: actin-related protein Arp3 [K18584]
  LACBIDRAFT_399446: actin-related protein ARPC3 [K05757]
  LACBIDRAFT_305498: actin-related protein ARPC2 [K05758]
  LACBIDRAFT_399439: actin-related protein ARPC3 [K05756]
  LACBIDRAFT_399438: actin-related protein ARPC3 [K05755]
  LACBIDRAFT_189382: actin-related protein ARPC5 [K05754]
  LACBIDRAFT_242852: hypothetical protein [K06269; EC 3.1.3.16]
  LACBIDRAFT_251575: hypothetical protein [K06269; EC 3.1.3.16]
  LACBIDRAFT_294311: hypothetical protein [K06269; EC 3.1.3.16]
  LACBIDRAFT_187188: hypothetical protein [K04441; EC 2.7.11.24]
  LACBIDRAFT_229023: myosin class I heavy chain [K10356]
